A KEGG organism pathway
Organism: Dermochelys coriacea (leatherback sea turtle) (Eukaryotes > Animals > Reptiles > Testudines)
Derived from the reference map by orthology, which does not show that the pathway is active here.

[Reaction sequence 1]
Step 1: Tetrahydrofolate <=> 5,10-Methylenetetrahydrofolate. 5,10-Methylenetetrahydrofolate + Glycine + H2O <=> Tetrahydrofolate + L-Serine (R00945, EC 2.1.2.1). Catalysed by glycine hydroxymethyltransferase: SHMT2 (119845831), SHMT1 (119862370).
Step 2: 5,10-Methylenetetrahydrofolate <=> 5,10-Methenyltetrahydrofolate. 5,10-Methylenetetrahydrofolate + NADP+ <=> 5,10-Methenyltetrahydrofolate + NADPH (R01220, EC 1.5.1.5). Catalysed by methylenetetrahydrofolate dehydrogenase (NADP+) / methenyltetrahydrofolate cyclohydrolase / formyltetrahydrofolate synthetase: MTHFD1 (119857075). Alternatively: 5,10-Methylenetetrahydrofolate + NAD+ <=> 5,10-Methenyltetrahydrofolate + NADH (R01218, EC 1.5.1.15). Catalysed by methylenetetrahydrofolate dehydrogenase(NAD+) / 5,10-methenyltetrahydrofolate cyclohydrolase: MTHFD2 (119848608), MTHFD2L (119854963).
Step 3: 5,10-Methenyltetrahydrofolate <=> 10-Formyltetrahydrofolate. 5,10-Methenyltetrahydrofolate + H2O <=> 10-Formyltetrahydrofolate + H+ (R01655, EC 3.5.4.9). Catalysed by methylenetetrahydrofolate dehydrogenase (NADP+) / methenyltetrahydrofolate cyclohydrolase / formyltetrahydrofolate synthetase: MTHFD1; methylenetetrahydrofolate dehydrogenase(NAD+) / 5,10-methenyltetrahydrofolate cyclohydrolase: MTHFD2, MTHFD2L.
Step 4: 10-Formyltetrahydrofolate <=> Tetrahydrofolate. Tetrahydrofolate + Formate + ATP <=> ADP + Orthophosphate + 10-Formyltetrahydrofolate (R00943, EC 6.3.4.3). Catalysed by methylenetetrahydrofolate dehydrogenase (NADP+) / methenyltetrahydrofolate cyclohydrolase / formyltetrahydrofolate synthetase: MTHFD1; monofunctional C1-tetrahydrofolate synthase, mitochondrial: MTHFD1L (119852794).

[Reaction sequence 2]
Step 1: L-Methionine => S-Adenosyl-L-methionine. Orthophosphate + Diphosphate + S-Adenosyl-L-methionine <=> ATP + L-Methionine + H2O (R00177, EC 2.5.1.6). Catalysed by S-adenosylmethionine synthetase: MAT2A (119848766), MAT1A (119859001), MAT2B (119860208).
Step 2: S-Adenosyl-L-methionine => S-Adenosyl-L-homocysteine. S-Adenosyl-L-methionine + DNA cytosine <=> S-Adenosyl-L-homocysteine + 5-Methylcytosine in DNA (R04858, EC 2.1.1.37). Catalysed by DNA (cytosine-5)-methyltransferase 1: DNMT1 (119845894); DNA (cytosine-5)-methyltransferase 3: DNMT3A (119852846).
Step 3: S-Adenosyl-L-homocysteine => L-Homocysteine. S-Adenosyl-L-homocysteine + H2O <=> Adenosine + L-Homocysteine (R00192, EC 3.13.2.1). Catalysed by adenosylhomocysteinase: AHCY (119841924), AHCYL1 (119846276), AHCYL2 (119852699).
Step 4: L-Serine + L-Homocysteine => L-Cystathionine. L-Serine + L-Homocysteine <=> L-Cystathionine + H2O (R01290, EC 4.2.1.22). Catalysed by cystathionine beta-synthase: 119855182, 119861414.

[Reaction sequence 3]
Step 1: Choline => Betaine aldehyde. Choline + Acceptor <=> Betaine aldehyde + Reduced acceptor (R01025, EC 1.1.99.1). Catalysed by choline dehydrogenase: CHDH (119858316).
Step 2: Betaine aldehyde => Betaine. Betaine aldehyde + NAD+ + H2O <=> Betaine + NADH + 2 H+ (R02565, EC 1.2.1.8). Catalysed by aldehyde dehydrogenase family 7 member A1: ALDH7A1 (119855754). Alternatively: Betaine aldehyde + NADP+ + H2O <=> Betaine + NADPH + 2 H+ (R02566, EC 1.2.1.8). Catalysed by aldehyde dehydrogenase family 7 member A1: ALDH7A1.

[Reaction sequence 4]
Step 1: Betaine => N,N-Dimethylglycine. Betaine + L-Homocysteine <=> N,N-Dimethylglycine + L-Methionine (R02821, EC 2.1.1.5). Catalysed by betaine-homocysteine S-methyltransferase: 119855822.
Step 2: N,N-Dimethylglycine => Sarcosine. N,N-Dimethylglycine + Tetrahydrofolate + Electron-transferring flavoprotein <=> Sarcosine + 5,10-Methylenetetrahydrofolate + Reduced electron-transferring flavoprotein (R01565, EC 1.5.8.4). Catalysed by dimethylglycine dehydrogenase: DMGDH (119855821).
Step 3: Sarcosine => Glycine. Sarcosine + Tetrahydrofolate + Electron-transferring flavoprotein <=> Glycine + 5,10-Methylenetetrahydrofolate + Reduced electron-transferring flavoprotein (R00611, EC 1.5.8.3). Catalysed by sarcosine dehydrogenase: SARDH (119844196).

[Further reactions]
- L-Cystathionine => L-Cysteine. L-Cystathionine + H2O <=> L-Cysteine + Ammonia + 2-Oxobutanoate (R01001, EC 4.4.1.1). Catalysed by cystathionine gamma-lyase: CTH (119859691).
- 5-Methyltetrahydrofolate <=> Tetrahydrofolate. 5-Methyltetrahydrofolate + L-Homocysteine <=> Tetrahydrofolate + L-Methionine (R00946, EC 2.1.1.13). Catalysed by 5-methyltetrahydrofolate--homocysteine methyltransferase: MTR (119853353).
- Tetrahydrofolate <=> 5,10-Methylenetetrahydrofolate. [Protein]-S8-aminomethyldihydrolipoyllysine + Tetrahydrofolate <=> Dihydrolipoylprotein + 5,10-Methylenetetrahydrofolate + Ammonia (R04125, EC 2.1.2.10). Catalysed by glycine cleavage system T protein (aminomethyltransferase): 119858743.
- 5,10-Methylenetetrahydrofolate => 5-Methyltetrahydrofolate. 5-Methyltetrahydrofolate + NADP+ <=> 5,10-Methylenetetrahydrofolate + NADPH + H+ (R01224, EC 1.5.1.53). Catalysed by methylenetetrahydrofolate reductase (NADPH): MTHFR (119845049).
- 5,10-Methylenetetrahydrofolate <=> Dihydrofolate. dUMP + 5,10-Methylenetetrahydrofolate <=> Dihydrofolate + dTMP (R02101, EC 2.1.1.45). Catalysed by thymidylate synthase: TYMS (119851043).
- Dihydrofolate <=> Tetrahydrofolate. Tetrahydrofolate + NAD+ <=> Dihydrofolate + NADH + H+ (R00936, EC 1.5.1.3). Catalysed by dihydrofolate reductase: DHFR (119856396).
- Dihydrofolate <=> Tetrahydrofolate. Tetrahydrofolate + NADP+ <=> Dihydrofolate + NADPH + H+ (R00939, EC 1.5.1.3). Catalysed by dihydrofolate reductase: DHFR.
- 5,10-Methenyltetrahydrofolate => Folinic acid. Folinic acid <=> 5,10-Methenyltetrahydrofolate + H2O (R02300, EC 2.1.2.10). Catalysed by glycine cleavage system T protein (aminomethyltransferase): 119858743.
- Folinic acid => 5,10-Methenyltetrahydrofolate. ATP + Folinic acid + H+ <=> ADP + Orthophosphate + 5,10-Methenyltetrahydrofolate (R02301, EC 6.3.3.2). Catalysed by 5-formyltetrahydrofolate cyclo-ligase: MTHFS (119862887).
- 5,10-Methenyltetrahydrofolate <=> 5-Formiminotetrahydrofolate. 5-Formiminotetrahydrofolate + H+ <=> 5,10-Methenyltetrahydrofolate + Ammonia (R02302, EC 4.3.1.4). Catalysed by glutamate formiminotransferase / formiminotetrahydrofolate cyclodeaminase: FTCD (119863566).
- 5-Formiminotetrahydrofolate <=> Tetrahydrofolate. 5-Formiminotetrahydrofolate + L-Glutamate <=> Tetrahydrofolate + N-Formimino-L-glutamate (R02287, EC 2.1.2.5). Catalysed by glutamate formiminotransferase / formiminotetrahydrofolate cyclodeaminase: FTCD.
- 5,10-Methenyltetrahydrofolate => Tetrahydrofolate. 5'-Phosphoribosylglycinamide + 5,10-Methenyltetrahydrofolate + H2O <=> 5'-Phosphoribosyl-N-formylglycinamide + Tetrahydrofolate (R04326, EC 2.1.2.2). Catalysed by phosphoribosylamine--glycine ligase / phosphoribosylglycinamide formyltransferase / phosphoribosylformylglycinamidine cyclo-ligase: GART (119851722).
- Folinic acid => Tetrahydrofolate. Folinic acid + L-Glutamate <=> Tetrahydrofolate + N-Formyl-L-glutamate (R03189, EC 2.1.2.5). Catalysed by glutamate formiminotransferase / formiminotetrahydrofolate cyclodeaminase: FTCD.
- 10-Formyltetrahydrofolate => Tetrahydrofolate. 10-Formyltetrahydrofolate + NADP+ + H2O <=> Tetrahydrofolate + CO2 + NADPH + H+ (R00941, EC 1.5.1.6). Catalysed by formyltetrahydrofolate dehydrogenase: ALDH1L2 (119850209).
- 10-Formyltetrahydrofolate <=> Tetrahydrofolate. 10-Formyltetrahydrofolate + 5'-Phosphoribosylglycinamide <=> Tetrahydrofolate + 5'-Phosphoribosyl-N-formylglycinamide (R04325, EC 2.1.2.2). Catalysed by phosphoribosylamine--glycine ligase / phosphoribosylglycinamide formyltransferase / phosphoribosylformylglycinamidine cyclo-ligase: GART.
- 10-Formyltetrahydrofolate <=> Tetrahydrofolate. 10-Formyltetrahydrofolate + 1-(5'-Phosphoribosyl)-5-amino-4-imidazolecarboxamide <=> Tetrahydrofolate + 1-(5'-Phosphoribosyl)-5-formamido-4-imidazolecarboxamide (R04560, EC 2.1.2.3). Catalysed by phosphoribosylaminoimidazolecarboxamide formyltransferase / IMP cyclohydrolase: ATIC (119863694).
- Glycine + S-Adenosyl-L-methionine => Sarcosine + S-Adenosyl-L-homocysteine. S-Adenosyl-L-methionine + Glycine <=> S-Adenosyl-L-homocysteine + Sarcosine (R00367, EC 2.1.1.20). Catalysed by glycine N-methyltransferase: GNMT (119853338).
- Folate => Tetrahydrofolate. Tetrahydrofolate + 2 NAD+ <=> Folate + 2 NADH + 2 H+ (R00937, EC 1.5.1.3). Catalysed by dihydrofolate reductase: DHFR.
- Folate => Tetrahydrofolate. Tetrahydrofolate + 2 NADP+ <=> Folate + 2 NADPH + 2 H+ (R00940, EC 1.5.1.3). Catalysed by dihydrofolate reductase: DHFR.
- Folate <=> Dihydrofolate. Dihydrofolate + NAD+ <=> Folate + NADH + H+ (R02235, EC 1.5.1.3). Catalysed by dihydrofolate reductase: DHFR.
- Folate <=> Dihydrofolate. Dihydrofolate + NADP+ <=> Folate + NADPH + H+ (R02236, EC 1.5.1.3). Catalysed by dihydrofolate reductase: DHFR.

[Other genes on the map]
- GLDC (119856182): glycine dehydrogenase (decarboxylating), mitochondrial [K00281; EC 1.4.4.2]
- DLD (119850197): dihydrolipoyl dehydrogenase, mitochondrial isoform X1 [K00382; EC 1.8.1.4]
- GCSH (119841082): glycine cleavage system H protein, mitochondrial isoform X1 [K02437]

This pathway is One carbon pool by folate - Dermochelys coriacea (leatherback sea turtle).
KEGG pathway dcc00670
Class: Metabolism > Metabolism of cofactors and vitamins

[Modules complete in this genome]
- Methionine degradation (M00035)
- C1-unit interconversion, eukaryotes (M00141)
- Cysteine biosynthesis, homocysteine + serine => cysteine (M00338)
- Betaine biosynthesis, choline => betaine (M00555)
- Glycine cleavage system (M00621)
- Betaine metabolism, animals, betaine => glycine (M00974)
